Clusters of the STRING functional association network
Organism: Bos taurus
Each line gives the genes, then the name.

ZPLD1, BRICD5, FAM13C, CPXM2, TECTB, AGR3 -> Mixed, incl. Zona pellucida (ZP) domain, and Protein FAM13
SLITRK6, NCMAP, FAM180A, CLEC3A, LOC112445177, SLC16A12 -> Mixed, incl. FAM180 family, and Peripheral nervous system myelin formation
JCAD, SOSTDC1, ZACN, ANGPTL1, NR2F6, AKNA, TTF1, OSTN, OR1K1, G5E651_BOVIN, CCDC59, MFSD6L, E1BL25_BOVIN, LOC100337213, LOC107131239, FAM180B, MLIP, LOC100851913, LOC101902838, LOC107131241, LOC112446672, ENSBTAP00000072681 -> Mixed, incl. GPCR, family 2, ADGRE2/ADGRE5, and Leucine rich region
JCAD, ZACN, NR2F6, TTF1, OR1K1, G5E651_BOVIN, CCDC59, MFSD6L, E1BL25_BOVIN, LOC100337213, LOC107131239, MLIP, LOC100851913, LOC101902838, LOC107131241 -> Mixed, incl. GPCR, family 2, ADGRE2/ADGRE5, and Leucine rich region
NR2F6, TTF1, CCDC59, LOC100851913, LOC101902838, LOC107131241 -> Mixed, incl. Termination of RNA polymerase I transcription, and Detection of temperature stimulus involved in sensory perception of pain
ZACN, MFSD6L, E1BL25_BOVIN, LOC107131239, MLIP -> Mixed, incl. Major facilitator superfamily associated domain, and GPCR, family 2, ADGRE2/ADGRE5
ANGPTL1, AKNA, OSTN, FAM180B, LOC112446672 -> Mixed, incl. AKNA domain, and FAM180 family
KRT85, ASB18, ZNF566, GRAMD1C, GCNT7, ZNF354A, ZNF235, MEDAG, TUSC1, GTF2IRD2, ZNF181, SLC22A20P, GTSF1L, USP50, PPP1R14D, SEC14L3, ARMC1, ZNF608, TMEM205, OPN5, ZNF354B, ZNF449-2, UNC45A, TRARG1, PABPC5, ZBTB21, GALNT17, MTFR1L, SEC14L5, RFX8, ZNF25, LOC508420, PITPNB, OR4K14-2, FAM3A, ENSBTAP00000062283, ENSBTAP00000065100, ZNF385A, LOC788079, LOC788055, C16H1orf100, C10H14orf93, FAM151B, ZNF449 -> Mostly uncharacterized, incl. CRAL/TRIO, N-terminal domain, and GTF2I-like repeat
KRT85, ASB18, ZNF566, ZNF354A, ZNF235, TUSC1, GTF2IRD2, ZNF181, GTSF1L, USP50, ARMC1, ZNF608, ZNF354B, ZNF449-2, PABPC5, GALNT17, MTFR1L, SEC14L5, RFX8, ZNF25, LOC508420, ENSBTAP00000062283, ENSBTAP00000065100, ZNF385A, LOC788079, LOC788055, FAM151B, ZNF449 -> Mostly uncharacterized, incl. GTF2I-like repeat, and Zinc finger protein 608/609
ERI1, G3N1X6_BOVIN, SLBP2, BCAR4, ENSBTAP00000060463, ZNF37A -> Mixed, incl. ERI-1-like, DEDDh 3-5 exonuclease domain, and Histone pre-mRNA stem-loop binding
KRT85, ASB18, ZNF566, ZNF354A, ZNF235, TUSC1, GTF2IRD2, ZNF181, GTSF1L, USP50, ARMC1, ZNF608, ZNF354B, ZNF449-2, PABPC5, GALNT17, MTFR1L, SEC14L5, RFX8, ZNF25, ZNF385A, FAM151B, ZNF449 -> Mostly uncharacterized, incl. GTF2I-like repeat, and Zinc finger protein 608/609
KRT85, ZNF566, ZNF354A, ZNF235, TUSC1, ZNF181, USP50, ZNF608, ZNF354B, GALNT17, RFX8, ZNF25, ZNF385A -> Mostly uncharacterized, incl. Zinc finger protein 608/609, and Platelet alpha granule organization
ZNF566, ZNF235, ZNF181, ZNF608, GALNT17, ZNF25, ZNF385A -> Mixed, incl. Zinc finger protein 608/609, and Platelet alpha granule organization
KRT85, ZNF354A, TUSC1, USP50, ZNF354B, RFX8 -> Mixed, incl. Coiled-coil domain-containing protein 89-like, and Positive regulation of interleukin-18 production
ASB18, GTF2IRD2, ZNF449-2, PABPC5, SEC14L5, ZNF449 -> Mixed, incl. GTF2I-like repeat, and PRELI-like family
GRAMD1C, GCNT7, MEDAG, SLC22A20P, PPP1R14D, SEC14L3, TMEM205, OPN5, UNC45A, TRARG1, ZBTB21, PITPNB, FAM3A, C16H1orf100, C10H14orf93 -> Mostly uncharacterized, incl. POZ domain binding, and Sphingomyelin transfer activity
GRAMD1C, GCNT7, SLC22A20P, SEC14L3, TMEM205, PITPNB -> Mixed, incl. Sphingomyelin transfer activity, and VASt domain
MEDAG, PPP1R14D, OPN5, TRARG1, ZBTB21 -> Mixed, incl. POZ domain binding, and MEDAG/TEX26
C25H16orf90, OBI1, ACSM1, CCDC184, TMBIM1, ITLN2, LOC107131333, LOC788220, LOC531152, FAIM, CBARP, WFDC11, TMBIM6, GHITM, ZGRF1, MDP1, CLRN3, ENSBTAP00000059362, FAIM2, ENSBTAP00000067263, TMBIM7 -> Mixed, incl. Bax inhibitor 1-related, and AAA domain
ACSM1, TMBIM1, ITLN2, LOC531152, CBARP, WFDC11, TMBIM6, GHITM, MDP1, CLRN3, ENSBTAP00000059362, ENSBTAP00000067263, TMBIM7 -> Mixed, incl. Bax inhibitor 1-related, and Medium-chain fatty acid-CoA ligase activity
TMBIM1, WFDC11, TMBIM6, GHITM, TMBIM7 -> Bax inhibitor 1-related
ZC3H12B, ZFP36L2, VEZF1, MKRN2, RBM6, ZC3H12D, RBM38, DELE1, SRRM4, CLCN1, RBM27, CNBP, SIX5, DMPK, MBNL3, ZC3HAV1L, DHX57, ZC3H7A, RBM43, CELF5, CELF3, ZFP36L1, RBM24, PLEKHH2, QKI, CLUH, ENSBTAP00000058031, ZC3H10, RC3H1, RBFOX2, RBPMS, DMWD, MBNL1, MBNL2, RBFOX1, PTBP2, CELF1, ENSBTAP00000071377, NOVA1, CELF6, RAVER2, FBXO46 -> Mixed, incl. Zinc finger, CCCH-type, and Regulation of alternative mRNA splicing, via spliceosome
OBI1, CCDC184, LOC107131333, FAIM, ZGRF1, FAIM2 -> Mixed, incl. AAA domain, and ORC ubiquitin ligase 1
HAND1, PAG11, G5E572_BOVIN, LOC536947, CAPS, LOC520130, SLC6A8, PAG7, LOC528815, TKDP4, OBP, PAG2, PAG12, PAG5, PAG8, PAG17, PAG16, G3X7G1_BOVIN, G3X7I3_BOVIN, PAG3, PAG20, PAG18, CSH2, PAG6, PAG21, PRP1, F1MPH2_BOVIN, PAG9, PAG15, LOC785762, PAG14, TKDP1, G3MWJ3_BOVIN, IFN-TAU, G3N087_BOVIN, PAG1, PAG19, IFNT2, LOC505052, PLAC8, RUM1, LOC521902, PAG4, IFNT3, CAPG, IFN-tau-c1, LOC504812 -> Aspartic peptidase A1 family, and Interferon alpha, beta and delta.
RBM38, SRRM4, CLCN1, CNBP, SIX5, DMPK, MBNL3, CELF3, RBM24, PLEKHH2, QKI, RBFOX2, RBPMS, DMWD, MBNL1, MBNL2, RBFOX1, PTBP2, CELF1, NOVA1, CELF6, FBXO46 -> Mixed, incl. Regulation of alternative mRNA splicing, via spliceosome, and F-box only protein 34/46
HAND1, PAG11, CAPS, SLC6A8, PAG7, LOC528815, TKDP4, OBP, PAG2, PAG12, PAG5, PAG8, PAG17, PAG16, PAG3, PAG20, PAG18, CSH2, PAG6, PAG21, PRP1, PAG9, PAG15, LOC785762, TKDP1, IFN-TAU, PAG1, PAG19, IFNT2, LOC505052, PLAC8, RUM1, LOC521902, PAG4, IFNT3, CAPG, IFN-tau-c1, LOC504812 -> Aspartic peptidase, N-terminal, and Interferon alpha, beta and delta.
PAG11, PAG7, TKDP4, PAG2, PAG12, PAG5, PAG8, PAG17, PAG16, PAG3, PAG20, PAG18, CSH2, PAG6, PAG21, PRP1, PAG9, PAG15, TKDP1, IFN-TAU, PAG1, PAG19, PLAC8, RUM1, PAG4, IFNT3, LOC504812 -> Aspartic peptidase, N-terminal, and Prolactin receptor binding
PAG11, PAG7, TKDP4, PAG2, PAG12, PAG5, PAG8, PAG17, PAG16, PAG3, PAG20, PAG18, CSH2, PAG6, PAG21, PRP1, PAG9, PAG15, TKDP1, PAG19, PAG4, IFNT3 -> Aspartic peptidase, N-terminal, and Prolactin receptor binding
PAG7, PAG5, PAG17, PAG16, PAG3, PAG20, PAG18, CSH2, PAG6, PAG21, PRP1, PAG9, PAG15, PAG19, PAG4 -> Aspartic peptidase, N-terminal
PAG7, PAG5, PAG17, CSH2, PAG6 -> Aspartic peptidase, N-terminal
RBM38, RBM24, QKI, RBFOX2, RBPMS, RBFOX1, CELF6 -> Mixed, incl. Fox-1 C-terminal domain, and mRNA CDS binding
PAG16, PAG3, PAG20, PAG21, PRP1, PAG15 -> A1 Propeptide
PAG11, TKDP4, PAG2, PAG8, TKDP1 -> Aspartic peptidase, N-terminal, and BPTI/Kunitz family of serine protease inhibitors.
IFN-TAU, PAG1, PLAC8, RUM1, LOC504812 -> Mixed, incl. PLAC8 motif-containing protein, and Eukaryotic aspartyl protease
HAND1, SLC6A8, LOC528815, IFNT2, LOC521902, CAPG, IFN-tau-c1 -> Mixed, incl. Cardiac left ventricle formation, and Creatine transmembrane transport
G5E572_BOVIN, G3X7G1_BOVIN, F1MPH2_BOVIN, PAG14, G3MWJ3_BOVIN -> Eukaryotic aspartyl protease
ARL4A, MGC157408, TMEM14C, RBM5, SERPINA3-8, DPH1, DPH7, LOC617765, MGC137211, DPH2, DPH5, DUSP11, ANKRD16, MGC157405, DPH6, ENOSF1, SNX24, SSLP1, DPH3, OR8B8, ARMC9 -> Mixed, incl. Peptidyl-diphthamide metabolic process, and Xylanase inhibitor N-terminal
ARL4A, TMEM14C, RBM5, DPH1, DPH7, LOC617765, DPH2, DPH5, DUSP11, ANKRD16, DPH6, ENOSF1, SNX24, SSLP1, DPH3, ARMC9 -> Mixed, incl. Peptidyl-diphthamide metabolic process, and TMEM14 family
ARL4A, TMEM14C, LOC617765, ANKRD16, SSLP1 -> Mixed, incl. TMEM14 family, and Small GTPase superfamily, ARF type
DPH1, DPH7, DPH2, DPH5, DPH6, DPH3 -> Peptidyl-diphthamide metabolic process
